Prephenate biosynthesis in Aromatoleum aromaticum EbN1

Class: Metabolic intermediate biosynthesis. Proteins placed by automatic annotation (unreviewed entries).

Sub-pathway: prephenate from chorismate
Step 1 of 1: chorismate mutase (EC 5.4.99.5); prephenate dehydratase (EC 4.2.1.51). Genes: pheA (ebA906, Q5P7U8)
  chorismate = prephenate [RHEA:13897]
  prephenate + H(+) = 3-phenylpyruvate + CO2 + H2O [RHEA:21648]
